# RNA biosynthesis > transcriptional regulation > transcription factor (VOZ)

Organism: Setaria italica
Source: MapMan bin assignment (PLAZA 5.0)

Genes assigned to this bin (2):
- Seita.3G178700
- Seita.5G320800

Identifier: 15.5.34
Parent bin: RNA biosynthesis > transcriptional regulation
